Lipoate biosynthesis in Fimbriimonas ginsengisoli Gsoil 348 GSoil 348

Genome GCF_000724625.1 (Other_Bacteria); 3 of 3 orthologous groups present.

- LipA, Lipoate synthase (COG0320; EC 2.8.1.8): OP10G_RS08905 (WP_025226238.1, 299 aa)
- LipB, Lipoate-protein ligase B (COG0321; EC 2.3.1.181): OP10G_RS09385 (WP_038472893.1, 208 aa)
- LplA, Lipoate-protein ligase A (COG0095; EC 6.3.1.20): OP10G_RS25175 (WP_025228656.1, 210 aa)
